# Fructose and mannose metabolism - Fervidicoccus fontis
KEGG pathway ffo00051
Organism: Fervidicoccus fontis (Prokaryotes > Archaea > Thermoproteota > Fervidicoccus)
Genes are placed on KEGG's reference pathway by orthology. The organism may not use every step.
Class: Metabolism > Carbohydrate metabolism

[GDP-Man biosynthesis, Fru-6P => GDP-Man (module M01000, complete in this genome)]
(1) D-Fructose 6-phosphate <=> D-Mannose 6-phosphate. D-Mannose 6-phosphate <=> D-Fructose 6-phosphate (R00772, EC 5.3.1.8). Catalysed by glucose/mannose-6-phosphate isomerase: FFONT_0489.
(2) D-Mannose 6-phosphate <=> D-Mannose 1-phosphate (R01818, EC 5.4.2.8). Catalysed by phosphomannomutase / phosphoglucomutase: FFONT_0402.
(3) D-Mannose 1-phosphate => GDP-mannose. GTP + D-Mannose 1-phosphate <=> Diphosphate + GDP-mannose (R00885, EC 2.7.7.13). Catalysed by mannose-1-phosphate guanylyltransferase: FFONT_0896, FFONT_0590.

[Further reactions]
- D-Fructose 1,6-bisphosphate => D-Fructose 6-phosphate. D-Fructose 1,6-bisphosphate + H2O <=> D-Fructose 6-phosphate + Orthophosphate (R00762, EC 3.1.3.11). Catalysed by fructose 1,6-bisphosphate aldolase/phosphatase: FFONT_0961.
- D-Fructose 1,6-bisphosphate <=> D-Glyceraldehyde 3-phosphate. D-Fructose 1,6-bisphosphate <=> Glycerone phosphate + D-Glyceraldehyde 3-phosphate (R01068, EC 4.1.2.13). Catalysed by fructose 1,6-bisphosphate aldolase/phosphatase: FFONT_0961.
- D-Glyceraldehyde 3-phosphate <=> Glycerone phosphate (R01015, EC 5.3.1.1). Catalysed by triosephosphate isomerase (TIM): FFONT_0900.
- D-Fructose 1-phosphate <=> Glycerone phosphate + D-Glyceraldehyde (R02568, EC 4.1.2.13). Catalysed by fructose 1,6-bisphosphate aldolase/phosphatase: FFONT_0961.
- L-Fuculose 1-phosphate => (S)-Lactaldehyde + Glycerone phosphate. L-Fuculose 1-phosphate <=> Glycerone phosphate + (S)-Lactaldehyde (R02262, EC 4.1.2.17). Catalysed by L-fuculose-phosphate aldolase: FFONT_0548.

[Modules complete in this genome]
- GDP-Man biosynthesis, Fru-6P => GDP-Man (M01000)
